Pathway: Lysine degradation - Diaphorobacter nitroreducens
KEGG pathway dpy00310
Organism: Diaphorobacter nitroreducens (Prokaryotes > Bacteria > Betaproteobacteria > Diaphorobacter)
Genes are placed on KEGG's reference pathway by orthology. The organism may not use every step.
Class: Metabolism > Amino acid metabolism

[Reactions]
5-Oxopentanoate <=> Glutarate. 5-Oxopentanoate + NAD+ + H2O <=> Glutarate + NADH + H+ (R02401, EC 1.2.1.20). Catalysed by succinate-semialdehyde dehydrogenase / glutarate-semialdehyde dehydrogenase: gabD (BA022_05200), BA022_10075.
Glutarate => Glutaryl-CoA. Glutarate + Succinyl-CoA <=> Glutaryl-CoA + Succinate (R13035, EC 2.8.3.-). Catalysed by glutaryl-CoA transferase: BA022_01660, BA022_14180, BA022_14535.
Glutaryl-CoA => Crotonoyl-CoA. Glutaryl-CoA + Electron-transferring flavoprotein <=> Crotonoyl-CoA + Reduced electron-transferring flavoprotein + CO2 (R02488, EC 1.3.8.6). Catalysed by glutaryl-CoA dehydrogenase: BA022_01665.
Crotonoyl-CoA => (S)-3-Hydroxybutanoyl-CoA. (S)-3-Hydroxybutanoyl-CoA <=> Crotonoyl-CoA + H2O (R03026, EC 4.2.1.17). Catalysed by enoyl-CoA hydratase: BA022_17760.
Acetoacetyl-CoA => Acetyl-CoA. 2 Acetyl-CoA <=> CoA + Acetoacetyl-CoA (R00238, EC 2.3.1.9). Catalysed by acetyl-CoA C-acetyltransferase: BA022_03785, BA022_05425, BA022_05680, BA022_06335, BA022_14225, BA022_14740, BA022_17130.
Delta1-Piperideine-2-carboxylate => L-Pipecolate. L-Pipecolate + NADP+ <=> Delta1-Piperideine-2-carboxylate + NADPH + H+ (R02203, EC 1.5.1.21). Catalysed by delta1-piperideine-2-carboxylate reductase: BA022_01300.
[Dihydrolipoyllysine-residue succinyltransferase] S-glutaryldihydrolipoyllysine => Glutaryl-CoA. Glutaryl-CoA + Enzyme N6-(dihydrolipoyl)lysine <=> CoA + [Dihydrolipoyllysine-residue succinyltransferase] S-glutaryldihydrolipoyllysine (R02571, EC 2.3.1.61). Catalysed by 2-oxoglutarate dehydrogenase E2 component (dihydrolipoamide succinyltransferase): BA022_04040.
Enzyme N6-(dihydrolipoyl)lysine => Enzyme N6-(lipoyl)lysine. Enzyme N6-(dihydrolipoyl)lysine + NAD+ <=> Enzyme N6-(lipoyl)lysine + NADH + H+ (R07618, EC 1.8.1.4). Catalysed by dihydrolipoyl dehydrogenase: BA022_04045, BA022_05795, BA022_05955.
4-Trimethylammoniobutanal => 4-Trimethylammoniobutanoate. 4-Trimethylammoniobutanal + NAD+ + H2O <=> 4-Trimethylammoniobutanoate + NADH + H+ (R03283, EC 1.2.1.3). Catalysed by aldehyde dehydrogenase (NAD+): BA022_03405.

[Compounds on the reference map, across all species]
Acetyl-CoA; 2-Oxoglutarate; Glycine; Succinate; L-Lysine; Thiamin diphosphate; Butanoyl-CoA; Acetoacetate; 2-Oxoadipate; Acetoacetyl-CoA; L-Pipecolate; 5-Aminopentanoate; N6-(L-1,3-Dicarboxypropyl)-L-lysine; (S)-2,3,4,5-Tetrahydropyridine-2-carboxylate; Carnitine; Glutarate; Glutaryl-CoA; D-Lysine; Crotonoyl-CoA; L-2-Aminoadipate; 5-Aminopentanamide; (R)-2-Hydroxyglutarate; (3S)-3,6-Diaminohexanoate; (S)-3-Hydroxybutanoyl-CoA; 4-Trimethylammoniobutanal; 4-Trimethylammoniobutanoate; (3S,5S)-3,5-Diaminohexanoate; Procollagen 5-hydroxy-L-lysine; (3S)-3-Hydroxy-N6,N6,N6-trimethyl-L-lysine; Cadaverine; Protein lysine; N6-Acetyl-L-lysine; 5-Acetamidopentanoate; (S)-2-Hydroxyglutarate; 6-Amino-2-oxohexanoate; 5-Oxopentanoate; 5-Phosphooxy-L-lysine; (S)-5-Amino-3-oxohexanoic acid; N6,N6,N6-Trimethyl-L-lysine; D-Lysopine; L-2-Aminoadipate 6-semialdehyde; Delta1-Piperideine-2-carboxylate; 5-(D-Galactosyloxy)-L-lysine-procollagen; (2R,5S)-2,5-Diaminohexanoate; L-3-Aminobutyryl-CoA; Protein N6-methyl-L-lysine; Protein N6,N6-dimethyl-L-lysine; Protein N6,N6,N6-trimethyl-L-lysine; 6-Acetamido-2-oxohexanoate; 2-Amino-5-oxohexanoate; [Dihydrolipoyllysine-residue succinyltransferase] S-glutaryldihydrolipoyllysine; 5-Aminopentanal; Enzyme N6-(lipoyl)lysine; Enzyme N6-(dihydrolipoyl)lysine; L-Hydroxylysine; 4-Carboxy-1-hydroxybutyryl-ThPP

[Related pathways]
Citrate cycle (TCA cycle); Lysine biosynthesis; Biotin metabolism
